One subsystem of 16bestgem Dictyota dichotoma MALE, a genome-scale metabolic model of Dictyota dichotoma: 3 reactions and 9 genes.

1. Chorismate pyruvatemutase
   chorismate <-> prephenate  (cytosol)
   Genes: D_dichotoma_M_contig1865_5578_1

2. Prephenate hydro-lyase (decarboxylating)
   H+ + prephenate <-> 3-phenyl-2-oxopropanoate + H2O + CO2  (cytosol)
   Genes: (D_dichotoma_M_contig17_4763_1) or (D_dichotoma_M_contig1482_3470_1) or (D_dichotoma_M_contig3834_12714_1)

3. L-Phenylalanine:2-oxoglutarate aminotransferase
   L-phenylalanine + 2-oxoglutarate <-> 3-phenyl-2-oxopropanoate + L-glutamate  (cytosol)
   Genes: (D_dichotoma_M_contig983_20480_1) or (D_dichotoma_M_contig3834_12714_1) or (D_dichotoma_M_contig2407_8239_1) or (D_dichotoma_M_contig711_18018_1) or (D_dichotoma_M_contig76_18429_1) or (D_dichotoma_M_contig202_6418_1)

Genes: D_dichotoma_M_contig1865_5578_1, D_dichotoma_M_contig17_4763_1, D_dichotoma_M_contig1482_3470_1, D_dichotoma_M_contig3834_12714_1, D_dichotoma_M_contig983_20480_1, D_dichotoma_M_contig2407_8239_1, D_dichotoma_M_contig711_18018_1, D_dichotoma_M_contig76_18429_1, D_dichotoma_M_contig202_6418_1

Subsystem: L-phenylalanine biosynthesis I